Aminoacyl-tRNA synthetases in Pedobacter heparinus DSM 2366

Genome GCF_000023825.1 (Bacteroidota); 22 of 26 orthologous groups present.

- AlaS, Alanyl-tRNA synthetase (COG0013; EC 6.1.1.7): PHEP_RS12565 (WP_015808351.1, 900 aa)
  tRNA(Ala) + L-alanine + ATP = L-alanyl-tRNA(Ala) + AMP + diphosphate
- AsnS, Aspartyl/asparaginyl-tRNA synthetase (COG0017; EC 6.1.1.22): PHEP_RS14975 (WP_015808826.1, 482 aa)
  tRNA(Asn) + L-asparagine + ATP = L-asparaginyl-tRNA(Asn) + AMP + diphosphate + H(+)
- ArgS, Arginyl-tRNA synthetase (COG0018; EC 6.1.1.19): PHEP_RS11490 (WP_015808135.1, 593 aa)
  tRNA(Arg) + L-arginine + ATP = L-arginyl-tRNA(Arg) + AMP + diphosphate
- AspS, Aspartyl-tRNA synthetase (COG0173; EC 6.1.1.12): PHEP_RS21110 (WP_015810031.1, 581 aa)
  tRNA(Asp) + L-aspartate + ATP = L-aspartyl-tRNA(Asp) + AMP + diphosphate
- CysS, Cysteinyl-tRNA synthetase (COG0215; EC 6.1.1.16): PHEP_RS02430 (WP_012780662.1, 486 aa)
  tRNA(Cys) + L-cysteine + ATP = L-cysteinyl-tRNA(Cys) + AMP + diphosphate
- GatA, Asp-tRNAAsn/Glu-tRNAGln amidotransferase A subunit or related amidase (COG0154; EC 6.3.5.7): PHEP_RS19130 (WP_036675266.1, 487 aa)
  L-glutamyl-tRNA(Gln) + L-glutamine + ATP + H2O = L-glutaminyl-tRNA(Gln) + L-glutamate + ADP + phosphate + H(+)
- GatB, Asp-tRNAAsn/Glu-tRNAGln amidotransferase B subunit (COG0064): PHEP_RS12505 (WP_015808340.1, 487 aa)
- GatC, Asp-tRNAAsn/Glu-tRNAGln amidotransferase C subunit (COG0721): PHEP_RS12780 (WP_015808393.1, 96 aa)
- GRS1, Glycyl-tRNA synthetase (COG0423; EC 6.1.1.14): PHEP_RS16165 (WP_015809053.1, 495 aa)
  tRNA(Gly) + glycine + ATP = glycyl-tRNA(Gly) + AMP + diphosphate
- HisS, Histidyl-tRNA synthetase (COG0124; EC 6.1.1.21): PHEP_RS00865 (WP_012780352.1, 462 aa)
  tRNA(His) + L-histidine + ATP = L-histidyl-tRNA(His) + AMP + diphosphate + H(+)
- IleS, Isoleucyl-tRNA synthetase (COG0060; EC 6.1.1.5): PHEP_RS02095 (WP_012780597.1, 1129 aa)
  tRNA(Ile) + L-isoleucine + ATP = L-isoleucyl-tRNA(Ile) + AMP + diphosphate
- LeuS, Leucyl-tRNA synthetase (COG0495; EC 6.1.1.4): PHEP_RS17600 (WP_015809338.1, 936 aa)
  tRNA(Leu) + L-leucine + ATP = L-leucyl-tRNA(Leu) + AMP + diphosphate
- LysU, Lysyl-tRNA synthetase (class II) (COG1190; EC 6.1.1.6): PHEP_RS07800 (WP_015807387.1, 573 aa)
  tRNA(Lys) + L-lysine + ATP = L-lysyl-tRNA(Lys) + AMP + diphosphate
- MetG, Methionyl-tRNA synthetase (COG0143; EC 6.1.1.10): PHEP_RS00415 (WP_012780262.1, 702 aa)
  tRNA(Met) + L-methionine + ATP = L-methionyl-tRNA(Met) + AMP + diphosphate
- PheS, Phenylalanyl-tRNA synthetase alpha subunit (COG0016; EC 6.1.1.20): PHEP_RS18100 (WP_015809427.1, 345 aa)
  tRNA(Phe) + L-phenylalanine + ATP = L-phenylalanyl-tRNA(Phe) + AMP + diphosphate + H(+)
- PheT, Phenylalanyl-tRNA synthetase beta subunit (COG0072; EC 6.1.1.20): PHEP_RS04130 (WP_012780993.1, 799 aa)
  tRNA(Phe) + L-phenylalanine + ATP = L-phenylalanyl-tRNA(Phe) + AMP + diphosphate + H(+)
- ProS, Prolyl-tRNA synthetase (COG0442; EC 6.1.1.15): PHEP_RS14425 (WP_015808718.1, 490 aa)
  tRNA(Pro) + L-proline + ATP = L-prolyl-tRNA(Pro) + AMP + diphosphate
- SerS, Seryl-tRNA synthetase (COG0172; EC 6.1.1.11): PHEP_RS02070 (WP_012780592.1, 423 aa)
  (1) tRNA(Ser) + L-serine + ATP = L-seryl-tRNA(Ser) + AMP + diphosphate + H(+). (2) tRNA(Sec) + L-serine + ATP = L-seryl-tRNA(Sec) + AMP + diphosphate + H(+)
- TrpS, Tryptophanyl-tRNA synthetase (COG0180; EC 6.1.1.2): PHEP_RS12790 (WP_015808395.1, 332 aa)
  tRNA(Trp) + L-tryptophan + ATP = L-tryptophyl-tRNA(Trp) + AMP + diphosphate + H(+)
- TyrS, Tyrosyl-tRNA synthetase (COG0162; EC 6.1.1.1): PHEP_RS16495 (WP_015809119.1, 428 aa)
  tRNA(Tyr) + L-tyrosine + ATP = L-tyrosyl-tRNA(Tyr) + AMP + diphosphate + H(+)
- ThrS, Threonyl-tRNA synthetase (COG0441; EC 6.1.1.3): PHEP_RS09485 (WP_015807728.1, 641 aa)
  tRNA(Thr) + L-threonine + ATP = L-threonyl-tRNA(Thr) + AMP + diphosphate + H(+)
- ValS, Valyl-tRNA synthetase (COG0525; EC 6.1.1.9): PHEP_RS06215 (WP_012781404.1, 887 aa)
  tRNA(Val) + L-valine + ATP = L-valyl-tRNA(Val) + AMP + diphosphate
Not found in this genome: GlyS (COG0751), GlyQ (COG0752), LysS (COG1384), SepRS (COG2024)
